KBase model GCF_000010085.1: Exchange and demand reactions
Organism: Sodalis glossinidius str. 'morsitans'
118 reactions.

Boundary reactions, extracellular space, leaves the system: Gly-Gln; L-Serine; GLCN; BET; Gly-Cys; L-Aspartate; GABA; Cytosine; D-Mannitol; Ubiquinone-8; L-methionine R-oxide; Sulfoacetate; hexanesulfonate; Gly-Met; Taurine; Spermidine; L-Cysteate; gly-asp-L; Vitamin B12; N-Acetyl-D-glucosamine; CELB; L-Alanine; D-Glucarate; Gly-Phe; Ornithine; Thyminose; Glycerol-3-phosphate; Isethionate; Thiamin; D-Methionine; Sorbitol; Hg2+; Sucrose; Maltose; Nitrite; MOPS; Ala-His; Uracil; Ursin; Cys-Gly; H2S2O3; L-Glutamine; L-Valine; Ala-Gln; Cd2+; Cbl; L-alanylglycine; Ala-Leu; D-Galacturonate; L-Methionine S-oxide; L-Glutamate; GLUM; L-Arabinose; Pb; L-Methionine; Allantoin; CO2; Vitamin B12r; Gly-Tyr; L-Arginine; Galactose; ala-L-asp-L; Gly-Leu; methanesulfonate; ala-L-glu-L; L-Lysine; Nitrate; gly-glu-L; met-L-ala-L; Glucuronate; D-Mucic acid; L-Tyrosine; L-Tryptophan; Xylose; L-Leucine; Ubiquinol-8; 4-Hydroxy-benzylalcohol; D-Ribose; gly-pro-L; PPi; Putrescine; TRHL; L-Proline; 2-keto-3-deoxygluconate; ethanesulfonate; Glycine; Salicin; L-Isoleucine; Dulcose; D-Mannose; L-Phenylalanine; L-Lactate; HYXN; butanesulfonate; Formate; ala-L-Thr-L; gly-asn-L; D-Fructose.

Boundary reactions, extracellular space, both ways: Ni2+; Ca2+; O2; H+; Sulfate; Cl-; Mn2+; fe3; K+; Co2+; Phosphate; Cu2+; Zn2+; Mg; D-Glucose; NH3; Na+; H2O.

Boundary reactions, cytosol, leaves the system: Biomass; S-Adenosyl-4-methylthio-2-oxobutanoate.